One carbon pool by folate - Dietzia cinnamea
KEGG pathway dcd00670
Organism: Dietzia cinnamea (Prokaryotes > Bacteria > Actinomycetota > Dietzia)
Derived from the reference map by orthology, which does not show that the pathway is active here.
Only part of this genome's gene assignments is listed here.
Class: Metabolism > Metabolism of cofactors and vitamins

[Methionine degradation (module M00035, partly present)]
1. L-Methionine => S-Adenosyl-L-methionine. Orthophosphate + Diphosphate + S-Adenosyl-L-methionine <=> ATP + L-Methionine + H2O (R00177, EC 2.5.1.6). Catalysed by S-adenosylmethionine synthetase: metK (VYL96_08250).
2. S-Adenosyl-L-methionine => S-Adenosyl-L-homocysteine. S-Adenosyl-L-methionine + DNA cytosine <=> S-Adenosyl-L-homocysteine + 5-Methylcytosine in DNA (R04858, EC 2.1.1.37). Catalysed by DNA (cytosine-5)-methyltransferase 1: dcm (VYL96_02155).
3. S-Adenosyl-L-homocysteine => L-Homocysteine. S-Adenosyl-L-homocysteine + H2O <=> Adenosine + L-Homocysteine (R00192, EC 3.13.2.1). Catalysed by adenosylhomocysteinase: ahcY (VYL96_04790).
4. L-Serine + L-Homocysteine => L-Cystathionine. Reaction R01290.

[Further reactions]
* Tetrahydrofolate <=> 5,10-Methylenetetrahydrofolate. 5,10-Methylenetetrahydrofolate + Glycine + H2O <=> Tetrahydrofolate + L-Serine (R00945, EC 2.1.2.1). Catalysed by glycine hydroxymethyltransferase: glyA (VYL96_10300).
* 5-Methyltetrahydrofolate <=> Tetrahydrofolate. 5-Methyltetrahydrofolate + L-Homocysteine <=> Tetrahydrofolate + L-Methionine (R00946, EC 2.1.1.13). Catalysed by 5-methyltetrahydrofolate--homocysteine methyltransferase: metH (VYL96_07840).
* Tetrahydrofolate <=> 5,10-Methylenetetrahydrofolate. [Protein]-S8-aminomethyldihydrolipoyllysine + Tetrahydrofolate <=> Dihydrolipoylprotein + 5,10-Methylenetetrahydrofolate + Ammonia (R04125, EC 2.1.2.10). Catalysed by glycine cleavage system T protein (aminomethyltransferase): gcvT (VYL96_06040).
* 5,10-Methylenetetrahydrofolate <=> Tetrahydrofolate. 5,10-Methylenetetrahydrofolate + dUMP + NADPH + H+ <=> Tetrahydrofolate + dTMP + NADP+ (R06613, EC 2.1.1.148). Catalysed by thymidylate synthase (FAD): thyX (VYL96_08735).
* 5,10-Methylenetetrahydrofolate => 5-Methyltetrahydrofolate. 5-Methyltetrahydrofolate + NAD+ <=> 5,10-Methylenetetrahydrofolate + NADH + H+ (R07168, EC 1.5.1.54). Catalysed by methylenetetrahydrofolate reductase (NADH): metF (VYL96_06230).
* 5,10-Methenyltetrahydrofolate => Folinic acid. Folinic acid <=> 5,10-Methenyltetrahydrofolate + H2O (R02300, EC 2.1.2.10). Catalysed by glycine cleavage system T protein (aminomethyltransferase): gcvT.
* 5,10-Methenyltetrahydrofolate => Tetrahydrofolate. 5'-Phosphoribosylglycinamide + 5,10-Methenyltetrahydrofolate + H2O <=> 5'-Phosphoribosyl-N-formylglycinamide + Tetrahydrofolate (R04326, EC 2.1.2.2). Catalysed by phosphoribosylglycinamide formyltransferase 1: purN (VYL96_11335).
* 10-Formyltetrahydrofolate => Tetrahydrofolate. 10-Formyltetrahydrofolate + H2O <=> Formate + Tetrahydrofolate (R00944, EC 3.5.1.10). Catalysed by formyltetrahydrofolate deformylase: purU (VYL96_13475).
* 10-Formyltetrahydrofolate <=> Tetrahydrofolate. 10-Formyltetrahydrofolate + 5'-Phosphoribosylglycinamide <=> Tetrahydrofolate + 5'-Phosphoribosyl-N-formylglycinamide (R04325, EC 2.1.2.2). Catalysed by phosphoribosylglycinamide formyltransferase 1: purN.
* 10-Formyltetrahydrofolate <=> Tetrahydrofolate. 10-Formyltetrahydrofolate + 1-(5'-Phosphoribosyl)-5-amino-4-imidazolecarboxamide <=> Tetrahydrofolate + 1-(5'-Phosphoribosyl)-5-formamido-4-imidazolecarboxamide (R04560, EC 2.1.2.3). Catalysed by phosphoribosylaminoimidazolecarboxamide formyltransferase / IMP cyclohydrolase: purH (VYL96_11330).

[Other genes on the map]
* gcvP (VYL96_07175): glycine cleavage system P protein (glycine dehydrogenase) [K00281; EC 1.4.4.2]
* lpdA (VYL96_13550): dihydrolipoyl dehydrogenase [K00382; EC 1.8.1.4]
* gcvH (VYL96_07150): glycine cleavage system H protein [K02437]

[Modules complete in this genome]
* Glycine cleavage system (M00621)
